Pathway: Oxidative phosphorylation - Neisseria weaveri
KEGG pathway nwe00190
Organism: Neisseria weaveri (Prokaryotes > Bacteria > Betaproteobacteria > Neisseria)
Genes are placed on KEGG's reference pathway by orthology. The organism may not use every step.
Class: Metabolism > Energy metabolism

Reactions
Succinate + Quinone => Fumarate + Hydroquinone. Quinone + Succinate <=> Hydroquinone + Fumarate (R02164, EC 1.3.5.1). Catalysed by succinate dehydrogenase flavoprotein subunit: sdhA (SAMEA3174300_0884); succinate dehydrogenase iron-sulfur subunit: sdhB (SAMEA3174300_0883); succinate dehydrogenase cytochrome b subunit: sdhC (SAMEA3174300_0886); succinate dehydrogenase membrane anchor subunit: sdhD (SAMEA3174300_0885).
Ubiquinone + NADH + H+ => Ubiquinol + NAD+. Ubiquinone + NADH + H+ + 4 H+ <=> Ubiquinol + NAD+ + 4 H+ (R11945, EC 7.1.1.2). Catalysed by NADH-quinone oxidoreductase subunit A: ndhC (SAMEA3174300_1853); NADH-quinone oxidoreductase subunit B: nuoB (SAMEA3174300_1854); NADH-quinone oxidoreductase subunit C: nqo5 (SAMEA3174300_1855); NADH-quinone oxidoreductase subunit D: nuoD (SAMEA3174300_1856); NADH-quinone oxidoreductase subunit E: nqo2 (SAMEA3174300_1857); NADH-quinone oxidoreductase subunit F: nqo1 (SAMEA3174300_1858); NADH-quinone oxidoreductase subunit G: nqo3 (SAMEA3174300_1859); NADH-quinone oxidoreductase subunit H: nuoH (SAMEA3174300_1860); NADH-quinone oxidoreductase subunit I: nuoI (SAMEA3174300_1861); NADH-quinone oxidoreductase subunit J: nuoJ (SAMEA3174300_1862); NADH-quinone oxidoreductase subunit K: nuoK (SAMEA3174300_1863); NADH-quinone oxidoreductase subunit L: nuoL (SAMEA3174300_1864); NADH-quinone oxidoreductase subunit M: nuoM (SAMEA3174300_1865); NADH-quinone oxidoreductase subunit N: nuoN (SAMEA3174300_1866).

Other genes on the map
petA (SAMEA3174300_1521): PetA [K00411; EC 7.1.1.8]
petB (SAMEA3174300_1520): cytochrome B [K00412]
petC (SAMEA3174300_1519): protein PetC [K00413]
SAMEA3174300_0064: cbb3-type cytochrome c oxidase subunit I [K00404; EC 7.1.1.9]
SAMEA3174300_0065: cbb3-type cytochrome c oxidase subunit II [K00405]
SAMEA3174300_0066: Cb-type cytochrome c oxidase subunit IV [K00407]
ccoP2 (SAMEA3174300_0067): cytochrome C oxidase, subunit III [K00406]
atpA (SAMEA3174300_1670): ATP synthase F0F1 subunit alpha [K02111; EC 7.1.2.2, 7.2.2.1]
atpD (SAMEA3174300_1668): ATP synthase F0F1 subunit beta [K02112; EC 7.1.2.2, 7.2.2.1]
atpG (SAMEA3174300_1669): ATP synthase F0F1 subunit gamma [K02115]
atpH (SAMEA3174300_1671): ATP synthase F0F1 subunit delta [K02113]
atpC (SAMEA3174300_1667): ATP synthase F0F1 subunit epsilon [K02114]
atpB (SAMEA3174300_1674): ATP synthase F0F1 subunit A [K02108]
atpF (SAMEA3174300_1672): ATP synthase F0F1 subunit B [K02109]
atpE (SAMEA3174300_1673): ATP synthase subunit C [K02110]
ppa (SAMEA3174300_0362): inorganic pyrophosphatase [K01507; EC 3.6.1.1]
ppk (SAMEA3174300_1380): polyphosphate kinase [K00937; EC 2.7.4.1]
SAMEA3174300_0261: polyphosphate kinase 2 [K22468; EC 2.7.4.34]

Modules complete in this genome
Cytochrome c oxidase, cbb3-type (M00156)
NADH:quinone oxidoreductase, prokaryotes (M00144)
Succinate dehydrogenase, prokaryotes (M00149)
Cytochrome bc1 complex respiratory unit (M00151)
F-type ATPase, prokaryotes and chloroplasts (M00157)
